Organism: Thalassospira xiamenensis M-5 DSM 17429, genome GCF_000300235.2 (Alphaproteobacteria); 12 of 12 orthologous groups of one pathway present.

- ArgA, N-acetylglutamate synthase (COG1246; EC 2.3.1.1): TH3_RS00275 (WP_007088279.1, 171 aa), TH3_RS00610 (WP_007091850.1, 142 aa)
  L-glutamate + acetyl-CoA = N-acetyl-L-glutamate + CoA + H(+)
- ArgJ, Glutamate N-acetyltransferase (ornithine transacetylase) (COG1364; EC 2.3.1.1;EC 2.3.1.35): TH3_RS18305 (WP_007091689.1, 409 aa)
  L-glutamate + acetyl-CoA = N-acetyl-L-glutamate + CoA + H(+); N(2)-acetyl-L-ornithine + L-glutamate = N-acetyl-L-glutamate + L-ornithine
- ArgB, N-acetylglutamate kinase (COG0548; EC 2.7.2.8): TH3_RS02930 (WP_007091259.1, 309 aa)
  N-acetyl-L-glutamate + ATP = N-acetyl-L-glutamyl 5-phosphate + ADP
- ArgC, N-acetyl-gamma-glutamylphosphate reductase (COG0002; EC 1.2.1.38): TH3_RS08040 (WP_007091629.1, 348 aa)
  N-acetyl-L-glutamate 5-semialdehyde + phosphate + NADP(+) = N-acetyl-L-glutamyl 5-phosphate + NADPH + H(+)
- ArgD, Acetylornithine aminotransferase (COG0160; EC 2.6.1.11): TH3_RS07460 (WP_007091784.1, 439 aa), TH3_RS09945 (WP_007089563.1, 427 aa), TH3_RS19505 (WP_007088670.1, 447 aa)
  N(2)-acetyl-L-ornithine + 2-oxoglutarate = N-acetyl-L-glutamate 5-semialdehyde + L-glutamate
- ArgD, Acetylornithine aminotransferase (COG4992; EC 2.6.1.11;EC 2.6.1.17): TH3_RS00200 (WP_007088294.1, 385 aa)
  N(2)-acetyl-L-ornithine + 2-oxoglutarate = N-acetyl-L-glutamate 5-semialdehyde + L-glutamate; N-succinyl-(2S,6S)-2,6-diaminopimelate + 2-oxoglutarate = (S)-2-succinylamino-6-oxoheptanedioate + L-glutamate
- ArgE, Acetylornithine deacetylase (COG0624; EC 3.5.1.16): TH3_RS00120 (WP_230729507.1, 387 aa), TH3_RS00535 (WP_007091835.1, 381 aa), TH3_RS05135 (WP_007090716.1, 395 aa), TH3_RS11020 (WP_007089350.1, 431 aa), TH3_RS12930 (WP_007091402.1, 413 aa), TH3_RS13655 (WP_007091545.1, 425 aa), TH3_RS16125 (WP_007089757.1, 460 aa)
  N(2)-acetyl-L-ornithine + H2O = L-ornithine + acetate
- CarA, Carbamoylphosphate synthase small subunit (COG0505; EC 6.3.5.5): TH3_RS16590 (WP_007089848.1, 388 aa)
  hydrogencarbonate + L-glutamine + 2 ATP + H2O = carbamoyl phosphate + L-glutamate + 2 ADP + phosphate + 2 H(+)
- CarB, Carbamoylphosphate synthase large subunit (COG0458; EC 6.3.5.5): TH3_RS16595 (WP_007089849.1, 1080 aa)
  hydrogencarbonate + L-glutamine + 2 ATP + H2O = carbamoyl phosphate + L-glutamate + 2 ADP + phosphate + 2 H(+)
- ArgF, Ornithine carbamoyltransferase (COG0078; EC 2.1.3.3): TH3_RS00205 (WP_007088293.1, 305 aa)
  carbamoyl phosphate + L-ornithine = L-citrulline + phosphate + H(+)
- ArgG, Argininosuccinate synthase (COG0137; EC 6.3.4.5): TH3_RS00155 (WP_007088303.1, 406 aa)
  L-citrulline + L-aspartate + ATP = 2-(N(omega)-L-arginino)succinate + AMP + diphosphate + H(+)
- ArgH, Argininosuccinate lyase (COG0165; EC 4.3.2.1): TH3_RS17955 (WP_007092016.1, 471 aa)
  2-(N(omega)-L-arginino)succinate = fumarate + L-arginine

Pathway or system: Arginine biosynthesis.
